Organism: Aquilegia coerulea
Source: AcoeruleaCyc enzyme list, placed on PMN pathways by enzyme name (computationally predicted pathway/genome database)

Steps:
1. a jasmonate + dioxygen + NADPH + H+ => tuberonic acid + NADP+ + H2O (EC 1.14.13.dl)
   no enzyme is linked to this step in the database
2. tuberonic acid + 3'-phosphoadenylyl-sulfate => adenosine 3',5'-bisphosphate + a 12-hydroxyjasmonate sulfate + H+ (EC 2.8.2)
   enzyme: 12-hydroxyjasmonate sulfotransferase, encoded by Aqcoe2G055000, Aqcoe4G145400, Aqcoe4G145300, Aqcoe4G052500, Aqcoe1G048700

Genes (5): Aqcoe2G055000, Aqcoe4G145400, Aqcoe4G145300, Aqcoe4G052500, Aqcoe1G048700

This is the pathway hydroxyjasmonate sulfate biosynthesis

Identifier: PWY-6235
Synonyms: OHJA sulfate biosynthesis; hydroxyjasmonic acid sulfate biosynthesis
Pathway class: Jasmonate Biosynthesis
Linked pathways: a jasmonate -> jasmonic acid biosynthesis; (-)-jasmonate -> jasmonic acid biosynthesis
Evidence in the reference record: experimental
References: PMID 12637544

Summary (from the reference record of this pathway):
Jasmonates are an important class of compounds, related to jasmonic acid, found in many, if not all, plant species. These compounds may participate in a number of biological processes including resistance to herbivores and some pathogens, senescence, reproductive development, and protection against ozone (reviewed in [PMID 19025383, 16807821, 17513307]). Many different jasmonate precursors and jasmonate derivatives, including trans-12-hydroxyjasmonate (12-OHJA) and a 12-hydroxyjasmonate sulfate (12-OHJA sulfate) have been identified throughout the plant kingdom [PMID 17995915]. No biological activity has been attributed to the sulfated 12-OHJA derivative. Unlike the active compound, methyl JA, a 12-hydroxyjasmonate sulfate does not inhibit germination or root elongation in tomato seedlings [PMID 17995915]. Moreover, this is not likely to be a hydrolyzable storage form of hydroxyjasmonate because the Arabidopsis genome is not predicted to encode sulfatases [PMID 12637544]. The biological relevance of 12-OHJA is more ambiguous. trans-12-hydroxyjasmonate behaves the same as a 12-hydroxyjasmonate sulfate in root growth and germination assays in tomato, suggesting that it is also biologically inactive in that species [PMID 17995915]. However, 12-OHJA can induce tuber formation in potatoes. 12-OHJA also prompts distinct sets of transcriptional changes when compared to other jasmonates in tomato [PMID 17995915]. Neither of these compounds has been functionally characterized in Arabidopsis thaliana. Two enzymes are required for this biological pathway. To date, no hydroxylase capable of catalyzing the formation of trans-12-hydroxyjasmonate or an 11-hydroxyjasmonate have been identified. But, in vitro analyses have led to the indentification of an enzyme, sulfotransferase, capable of acting on both these substrates [PMID 12637544]. As seen with other aspects of the JA biosynthetic pathway, there may be multiple levels of regulation controlling the synthesis of these compounds. For example, transcript levels of the ST2A enzyme are up-regulated by its substrate, trans-12-hydroxyjasmonate indicating a possible feed-forward loop to tightly regulate the level of free 12-OHJA in Arabidopsis thaliana [PMID 12637544].
